Momilactone biosynthesis

Organism: Solanum lycopersicum
Source: Plant Reactome R-SLY-1119308; GO: diterpene phytoalexin biosynthetic process (GO:0051502)

Inferred computationally, by protein orthology, from the curated rice pathway; names of forms and residue numbers follow that pathway's proteins.

Parent pathway: Secondary metabolism

Steps (the source gives no order):

Step 1: geranylgeranyl diphosphate->syn-copalyl diphosphate
Equation: geranylgeranyl diphosphate => syn-copalyl diphosphate
Compartment: plastid stroma
Catalyst: CPS
Where:
  geranylgeranyl diphosphate = 2-trans,6-trans,10-trans-geranylgeranyl diphosphate
  syn-copalyl diphosphate = 5alpha,9beta,10alpha-labda-8(20),13-dien-15-yl diphosphate

Step 2: 3beta-Hydroxy-9beta-pimara-7,15-diene-19,6beta-olide->momilactone A
Equation: 3beta-Hydroxy-9beta-pimara-7,15-diene-19,6beta-olide => momilactone A
Compartment: plastid stroma
Catalyst: LOC101262639

Participating genes (2): CPS, LOC101262639